Organism: Miscanthus sinensis
Source: MapMan bin assignment (PLAZA 5.0)

Genes assigned to this bin (2):
- Misin01G392300
- Misin02G387500

MapMan bin: RNA biosynthesis > RNA polymerase II-dependent transcription > transcription elongation > ELONGATOR transcription elongation complex > component ELP6
Identifier: 15.3.5.2.6
Parent bin: RNA biosynthesis > RNA polymerase II-dependent transcription > transcription elongation > ELONGATOR transcription elongation complex
